A KEGG organism pathway
Organism: Paenibacillus roseipurpureus (Prokaryotes > Bacteria > Bacilli > Paenibacillus)
Projected from a reference pathway through KEGG orthologs, so not all of it need apply to this organism.

## Reaction sequence 1
(1) Sulfate <=> Adenylyl sulfate. ATP + Sulfate <=> Diphosphate + Adenylyl sulfate (R00529, EC 2.7.7.4). Catalysed by bifunctional enzyme CysN/CysC: MJB10_03145; sulfate adenylyltransferase subunit 2: cysD (MJB10_03140).
(2) Adenylyl sulfate => 3'-Phosphoadenylyl sulfate. ATP + Adenylyl sulfate <=> ADP + 3'-Phosphoadenylyl sulfate (R00509, EC 2.7.1.25). Catalysed by bifunctional enzyme CysN/CysC: MJB10_03145.
(3) 3'-Phosphoadenylyl sulfate => Sulfite. Thioredoxin + 3'-Phosphoadenylyl sulfate <=> Thioredoxin disulfide + Sulfite + Adenosine 3',5'-bisphosphate (R02021, EC 1.8.4.8). Catalysed by phosphoadenosine phosphosulfate reductase: MJB10_24805.
(4) Sulfite <=> Hydrogen sulfide. Hydrogen sulfide + 3 NADP+ + 3 H2O <=> Sulfite + 3 NADPH + 3 H+ (R00858, EC 1.8.1.2). Catalysed by sulfite reductase (NADPH) flavoprotein alpha-component: MJB10_09445, MJB10_25555; sulfite reductase (NADPH) hemoprotein beta-component: cysI (MJB10_09450).

## Reaction sequence 2
(1) L-Serine => O-Acetyl-L-serine. L-Serine + Acetyl-CoA <=> O-Acetyl-L-serine + CoA (R00586, EC 2.3.1.30). Catalysed by serine O-acetyltransferase: cysE (MJB10_25080).
(2) O-Acetyl-L-serine + Hydrogen sulfide => L-Cysteine. O-Acetyl-L-serine + Hydrogen sulfide <=> L-Cysteine + Acetate (R00897, EC 2.5.1.47). Catalysed by cysteine synthase: cysK (MJB10_01125), cysK (MJB10_21230), cysK (MJB10_25355).

## Further reactions
Thiosulfate => Tetrathionate. 2 Thiosulfate + Decylubiquinone <=> Tetrathionate + Decylubiquinol (R07177, EC 1.8.5.2). Catalysed by thiosulfate dehydrogenase (quinone) large subunit: MJB10_24625.
3'-Phosphoadenylyl sulfate => Adenylyl sulfate. 3'-Phosphoadenylyl sulfate + H2O <=> Adenylyl sulfate + Orthophosphate (R00508, EC 3.1.3.7). Catalysed by bifunctional oligoribonuclease and PAP phosphatase NrnA: MJB10_11545.
O-Succinyl-L-homoserine + Hydrogen sulfide => Succinate + L-Homocysteine. O-Succinyl-L-homoserine + Hydrogen sulfide <=> L-Homocysteine + Succinate (R01288, EC 2.5.1.48). Catalysed by cystathionine gamma-synthase: MJB10_21025.
Thiosulfate => Sulfite. Thiosulfate + Cyanide ion <=> Sulfite + Thiocyanate (R01931, EC 2.8.1.1). Catalysed by thiosulfate/3-mercaptopyruvate sulfurtransferase: MJB10_25420.
L-Homoserine => O-Succinyl-L-homoserine. Succinyl-CoA + L-Homoserine <=> CoA + O-Succinyl-L-homoserine (R01777, EC 2.3.1.46). Catalysed by homoserine O-succinyltransferase/O-acetyltransferase: metA (MJB10_21030).
Taurine => Sulfite. Taurine + 2-Oxoglutarate + Oxygen <=> Sulfite + Aminoacetaldehyde + Succinate + CO2 (R05320, EC 1.14.11.17). Catalysed by taurine dioxygenase: MJB10_23755.
Alkanesulfonate => Sulfite. Alkanesulfonate + Reduced FMN + Oxygen <=> Aldehyde + FMN + Sulfite + H2O (R07210, EC 1.14.14.5). Catalysed by FMN reductase: ssuE (MJB10_21080); alkanesulfonate monooxygenase: ssuD (MJB10_04815), MJB10_12145, MJB10_12360.
Methanesulfonic acid => Sulfite. Methanesulfonic acid + Reduced FMN + Oxygen <=> FMN + Sulfite + H2O + Formaldehyde (R10206, EC 1.14.14.34, 1.14.14.5). Catalysed by FMN reductase: ssuE; alkanesulfonate monooxygenase: ssuD, MJB10_12145, MJB10_12360.

## Other genes on the map
MJB10_01515: sulfate ABC transporter substrate-binding protein [K23163]
MJB10_13860: sulfate ABC transporter substrate-binding protein [K23163]
cysT (MJB10_01510): (GenBank) sulfate ABC transporter permease subunit CysT [K02046]
cysT (MJB10_13845): (GenBank) sulfate ABC transporter permease subunit CysT [K02046]
cysW (MJB10_01505): (GenBank) sulfate ABC transporter permease subunit CysW [K02047]
MJB10_13850: sulfate ABC transporter permease subunit [K02047]
MJB10_01500: ATP-binding cassette domain-containing protein [K02045; EC 7.3.2.3]
MJB10_13855: ABC transporter ATP-binding protein [K02045; EC 7.3.2.3]
MJB10_04735: ABC transporter substrate-binding protein [K15553]
MJB10_04810: sulfonate ABC transporter substrate-binding protein [K15553]
MJB10_23035: ABC transporter substrate-binding protein [K15553]
MJB10_23760: aliphatic sulfonate ABC transporter substrate-binding protein [K15553]
MJB10_04715: ABC transporter permease [K15554]
MJB10_04720: ABC transporter permease [K15554]
ssuC (MJB10_04820): (GenBank) aliphatic sulfonate ABC transporter permease SsuC [K15554]
MJB10_23040: ABC transporter permease [K15554]
MJB10_23740: ABC transporter permease [K15554]
MJB10_04710: ABC transporter ATP-binding protein [K15555; EC 7.6.2.14]
MJB10_04825: ATP-binding cassette domain-containing protein [K15555; EC 7.6.2.14]
MJB10_23045: ABC transporter ATP-binding protein [K15555; EC 7.6.2.14]
MJB10_23745: ABC transporter ATP-binding protein [K15555; EC 7.6.2.14]

This pathway is Sulfur metabolism - Paenibacillus roseipurpureus.
KEGG pathway proo00920
Class: Metabolism > Energy metabolism

## Modules complete in this genome
Cysteine biosynthesis, serine => cysteine (M00021)
Assimilatory sulfate reduction, sulfate => H2S (M00176)
